# Redox homeostasis > glutathione-based redox regulation > glutathione S-transferase activities > class zeta glutathione S-transferase

Organism: Beta vulgaris subsp. vulgaris
Source: MapMan bin assignment (MapMan store resource 534)

Genes assigned to this bin (2):
- bv1_019190_icyq
- bv1_019170_jxpf

Identifier: 10.3.3.1
Parent bin: Redox homeostasis > glutathione-based redox regulation > glutathione S-transferase activities
